Organism: Marinomonas pollencensis. Proteins placed by automatic annotation (unreviewed entries).

Sub-pathway: L-ectoine from L-aspartate 4-semialdehyde
Step 1 of 3: diaminobutyrate--2-oxoglutarate transaminase (EC 2.6.1.76). Genes: DFP81_101544 (A0A3E0DWT2)
  L-2,4-diaminobutanoate + 2-oxoglutarate = L-aspartate 4-semialdehyde + L-glutamate [RHEA:11160]
Step 2 of 3: diaminobutyrate acetyltransferase (EC 2.3.1.178). Genes: ectA (DFP81_101545, A0A3E0DVX4)
  L-2,4-diaminobutanoate + acetyl-CoA = (2S)-4-acetamido-2-aminobutanoate + CoA + H(+) [RHEA:16901]
Step 3 of 3: ectoine synthase (EC 4.2.1.108). Genes: ectC (DFP81_101543, A0A3E0DTV3)
  (2S)-4-acetamido-2-aminobutanoate = L-ectoine + H2O [RHEA:17281]

Pathway: ectoine biosynthesis (amine and polyamine biosynthesis) in Marinomonas pollencensis.
